One subsystem of EMBL GEMs Halocynthiibacter namhaensis RA2 3, a genome-scale metabolic model of Halocynthiibacter namhaensis RA2 3: 11 reactions and 10 genes.
The model file names no subsystems; reactions are grouped by the subsystem or pathway that their identifiers have in BiGG, VMH, KEGG or MetaCyc, so a group may be only a fragment of its pathway.

1. 3-deoxy -D-manno-octulosonic -acid 8-phosphate synthase, EC 2.5.1.55
   D-Arabinose 5-phosphate + H2O + Phosphoenolpyruvate → 3-Deoxy-D-manno-octulosonate 8-phosphate + Phosphate  (cytosol)
   Genes: WP_039019923.1

2. 3-deoxy-manno-octulosonate-8-phosphatase, EC 3.1.3.45
   H2O + 3-Deoxy-D-manno-octulosonate 8-phosphate → 3-Deoxy-D-manno-2-octulosonate + Phosphate  (cytosol)

3. 3-deoxy-manno-octulosonate cytidylyltransferase, EC 2.7.7.38
   CTP + 3-Deoxy-D-manno-2-octulosonate → CMP-3-deoxy-D-manno-octulosonate + Diphosphate  (cytosol)
   Genes: WP_039019922.1

4. 3-deoxy-D-manno-octulosonic acid transferase, EC 2.4.99.12
   CMP-3-deoxy-D-manno-octulosonate + 2,3,2'3'-Tetrakis(beta-hydroxymyristoyl)-D-glucosaminyl-1,6-beta-D-glucosamine 1,4'-bisphosphate → CMP + H+ + KDO-lipid IV(A)  (cytosol)
   Genes: WP_039017820.1 or WP_082005642.1

5. 3-deoxy-D-manno-octulosonic acid transferase, EC 2.4.99.13
   CMP-3-deoxy-D-manno-octulosonate + KDO-lipid IV(A) → CMP + H+ + KDO(2)-lipid IV(A)  (cytosol)
   Genes: WP_039017820.1 or WP_082005642.1

6. UDP-N-acetylglucosamine acyltransferase, EC 2.3.1.129
   (R)-3-Hydroxytetradecanoyl-[acyl-carrier protein] + UDP-N-acetyl-D-glucosamine ⇌ Acyl carrier protein + UDP-3-O-(3-hydroxytetradecanoyl)-N-acetylglucosamine  (cytosol)
   Genes: WP_039017657.1 or (WP_039017657.1 and WP_039019200.1)

7. UDP-3-O-acetylglucosamine deacetylase, EC 3.5.1.108
   H2O + UDP-3-O-(3-hydroxytetradecanoyl)-N-acetylglucosamine → Acetate + UDP-3-O-(3-hydroxytetradecanoyl)-D-glucosamine  (cytosol)
   Genes: WP_039020193.1

8. UDP-3-O-(3-hydroxymyristoyl)glucosamine acyltransferase, EC 2.3.1.191
   (R)-3-Hydroxytetradecanoyl-[acyl-carrier protein] + UDP-3-O-(3-hydroxytetradecanoyl)-D-glucosamine → Acyl carrier protein + H+ + UDP-2,3-bis(3-hydroxytetradecanoyl)glucosamine  (cytosol)
   Genes: WP_039018001.1

9. Lipid A disaccaride synthase, EC 2.4.1.182
   2,3-Bis(3-hydroxytetradecanoyl)-beta-D-glucosaminyl 1-phosphate + UDP-2,3-bis(3-hydroxytetradecanoyl)glucosamine → H+ + Lipid A Disaccharide + UDP  (cytosol)
   Genes: WP_082005627.1

10. Tetraacyldisaccharide 4'kinase, EC 2.7.1.130
   ATP + Lipid A Disaccharide → ADP + H+ + 2,3,2'3'-Tetrakis(beta-hydroxymyristoyl)-D-glucosaminyl-1,6-beta-D-glucosamine 1,4'-bisphosphate  (cytosol)
   Genes: WP_039018606.1

11. UDP-sugar hydrolase, EC 3.6.1.54
   H2O + UDP-2,3-bis(3-hydroxytetradecanoyl)glucosamine → 2 H+ + 2,3-Bis(3-hydroxytetradecanoyl)-beta-D-glucosaminyl 1-phosphate + UMP  (cytosol)

Subsystem: Lipopolysaccharide Biosynthesis / Recycling